KBase model GCF_001686985.1: Glycine, serine and threonine metabolism
Organism: Mesorhizobium amorphae CCNWGS0123
30 reactions and 65 genes.
The model file names no subsystems; reactions are grouped by the subsystem or pathway that their identifiers have in BiGG, VMH, KEGG or MetaCyc, so a group may be only a fragment of its pathway.

reaction | equation | compartment | EC | gene rule | PMID
ATP:L-aspartate 4-phosphotransferase | ATP + L-Aspartate <-> ADP + 4-Phospho-L-aspartate | cytosol | 2.7.2.4 | A6B35_RS31455 and A6B35_RS00290 | -
L-Aspartate-4-semialdehyde:NADP+ oxidoreductase (phosphorylating) | NADPH + H+ + 4-Phospho-L-aspartate -> NADP + Phosphate + L-Aspartate4-semialdehyde | cytosol | 1.2.1.11 | A6B35_RS03580 | -
L-Homoserine:NAD+ oxidoreductase | NAD + L-Homoserine <-> NADH + H+ + L-Aspartate4-semialdehyde | cytosol | 1.1.1.3 | A6B35_RS20935 and A6B35_RS11250 and A6B35_RS32670 | -
L-Homoserine:NADP+ oxidoreductase | NADP + L-Homoserine <-> NADPH + H+ + L-Aspartate4-semialdehyde | cytosol | 1.1.1.3 | A6B35_RS20935 and A6B35_RS11250 and A6B35_RS32670 | -
ATP:(R)-glycerate 3-phosphotransferase | ATP + Glycerate <-> ADP + H+ + 3-Phosphoglycerate | cytosol | 2.7.1.31 | A6B35_RS05830 or A6B35_RS13430 | -
3-Phospho-D-glycerate:NAD+ 2-oxidoreductase | NAD + 3-Phosphoglycerate <-> NADH + H+ + 3-Phosphonooxypyruvate | cytosol | 1.1.1.95 | A6B35_RS10440 and A6B35_RS10520 and A6B35_RS29330 and A6B35_RS24510 and A6B35_RS30610 and A6B35_RS02695 and A6B35_RS01860 and A6B35_RS24930 and A6B35_RS07375 and A6B35_RS10965 and A6B35_RS12475 and A6B35_RS05760 and A6B35_RS29570 | -
3-Phosphoserine:2-oxoglutarate aminotransferase | 2-Oxoglutarate + phosphoserine <-> L-Glutamate + 3-Phosphonooxypyruvate | cytosol | 2.6.1.52 | A6B35_RS01865 | -
Sarcosine:oxygen oxidoreductase (demethylating) | H2O + O2 + Sarcosine -> H2O2 + Glycine + Formaldehyde | cytosol | 1.5.3.1 | A6B35_RS24280 and A6B35_RS11100 and A6B35_RS27265 and A6B35_RS11090 and A6B35_RS11110 and A6B35_RS27255 and A6B35_RS21950 and A6B35_RS28320 and A6B35_RS28305 and A6B35_RS33575 and A6B35_RS21960 and A6B35_RS10545 and A6B35_RS10495 and A6B35_RS33580 | -
5,10-Methylenetetrahydrofolate:glycine hydroxymethyltransferase | H2O + Glycine + 5-10-Methylenetetrahydrofolate <-> L-Serine + Tetrahydrofolate | cytosol | 2.1.2.1 | A6B35_RS31065 and A6B35_RS17170 and A6B35_RS15685 | -
L-serine ammonia-lyase | L-Serine -> NH3 + Pyruvate | cytosol | 4.2.1.13, 4.3.1.17, 4.3.1.19 | A6B35_RS18700 | -
L-serine hydro-lyase [adding 1-C-(indol-3-yl)glycerol 3-phosphate; L-tryptophan and glyceraldehyde-3-phosphate-forming] | L-Serine + Indoleglycerol phosphate -> H2O + L-Tryptophan + Glyceraldehyde3-phosphate | cytosol | 4.2.1.20 | A6B35_RS04930 and A6B35_RS04935 | -
S-aminomethyldihydrolipoylprotein:(6S)-tetrahydrofolate aminomethyltransferase (ammonia-forming) | Tetrahydrofolate + S-Aminomethyldihydrolipoylprotein -> NH3 + 5-10-Methylenetetrahydrofolate + Dihydrolipolprotein | cytosol | 2.1.2.10 | A6B35_RS20770 and A6B35_RS20775 | -
dihydrolipoylprotein:NAD+ oxidoreductase | NAD + Dihydrolipolprotein <-> NADH + H+ + Lipoylprotein | cytosol | 1.8.1.4 | (A6B35_RS20780 and A6B35_RS20775) or A6B35_RS20775 | -
glycine:lipoylprotein oxidoreductase (decarboxylating and acceptor-aminomethylating) | Glycine + H+ + Lipoylprotein -> CO2 + S-Aminomethyldihydrolipoylprotein | cytosol | 1.4.4.2 | A6B35_RS20780 | -
glycine:oxygen oxidoreductase (deaminating) | H2O + O2 + Glycine -> NH3 + H2O2 + Glyoxalate | cytosol | 1.4.3.19, 1.4.3.2, 1.4.3.3 | A6B35_RS30960 | -
Succinyl-CoA:glycine C-succinyl-transferase(decarboxylating) | Glycine + H+ + Succinyl-CoA -> CoA + CO2 + 5-Aminolevulinate | cytosol | 2.3.1.37 | A6B35_RS08145 | -
L-threonine acetaldehyde-lyase (glycine-forming) | L-Threonine <-> Glycine + Acetaldehyde | cytosol | 4.1.2.5 | A6B35_RS33590 and A6B35_RS28000 | -
Acetyl-CoA:glycine C-acetyltransferase | Acetyl-CoA + Glycine <-> CoA + L-2-Amino-acetoacetate | cytosol | 2.3.1.29 | A6B35_RS16575 | -
L-Threonine:NAD+ oxidoreductase | NAD + L-Threonine <-> NADH + H+ + L-2-Amino-acetoacetate | cytosol | 1.1.1.103 | A6B35_RS16580 | -
D-Glycerate:NADP+ 2-oxidoreductase | NADP + Glycerate <-> NADPH + H+ + Hydroxypyruvate | cytosol | 1.1.1.79, 1.1.1.81 | A6B35_RS07695 | -
D-Glycerate:NAD+ 2-oxidoreductase | NAD + Glycerate <-> NADH + H+ + Hydroxypyruvate | cytosol | 1.1.1.26, 1.1.1.29, 1.1.1.81 | A6B35_RS07695 | -
ATP:L-homoserine O-phosphotransferase | ATP + L-Homoserine <-> ADP + H+ + O-Phospho-L-homoserine | cytosol | 2.7.1.39 | A6B35_RS11905 | -
O-phospho-L-homoserine phosphate-lyase (adding water;L-threonine-forming) | H2O + O-Phospho-L-homoserine -> Phosphate + L-Threonine | cytosol | 4.2.3.1, 4.2.99.2 | A6B35_RS11955 | -
L-threonine ammonia-lyase (2-oxobutanoate-forming) | L-Threonine -> NH3 + 2-Oxobutyrate | cytosol | 4.3.1.19 | (A6B35_RS33595 and A6B35_RS24300) or A6B35_RS20425 | -
O-phospho-L-serine phosphohydrolase | H2O + phosphoserine -> Phosphate + L-Serine | cytosol | 3.1.3.3 | A6B35_RS22640 | -
L-cystathionine cysteine-lyase (deaminating; 2-oxobutanoate-forming) | H2O + Cystathionine -> NH3 + L-Cysteine + 2-Oxobutyrate | cytosol | 4.4.1.1 | A6B35_RS23065 and A6B35_RS04005 | -
choline dehydrogenase | NAD + Choline <-> NADH + H+ + Betaine aldehyde | cytosol | 1.1.1.1 | A6B35_RS10640 and A6B35_RS12375 | -
p-cumic alcohol:NAD+ oxidoreductase | H2O + NAD + Betaine aldehyde -> NADH + 2 H+ + BET | cytosol | 1.2.1.8 | A6B35_RS33430 and A6B35_RS12370 | -
Trimethylaminoacetate:L-homosysteine S-methyltransferase | Homocysteine + BET -> L-Methionine + Dimethylglycine | cytosol | 2.1.1.5 | A6B35_RS21740 | -
p-Cumic alcohol:NADP+ oxidoreductase | H2O + NADP + Betaine aldehyde -> NADPH + 2 H+ + BET | cytosol | 1.2.1.8 | A6B35_RS33430 and A6B35_RS12370 | -

Genes: A6B35_RS33430, A6B35_RS12370, A6B35_RS18700, A6B35_RS20780, A6B35_RS20775, A6B35_RS31455, A6B35_RS00290, A6B35_RS05830, A6B35_RS13430, A6B35_RS31065, A6B35_RS17170, A6B35_RS15685, A6B35_RS30960, A6B35_RS24280, A6B35_RS11100, A6B35_RS27265, A6B35_RS11090, A6B35_RS11110, A6B35_RS27255, A6B35_RS21950, A6B35_RS28320, A6B35_RS28305, A6B35_RS33575, A6B35_RS21960, A6B35_RS10545, A6B35_RS10495, A6B35_RS33580, A6B35_RS20935, A6B35_RS11250, A6B35_RS32670, A6B35_RS03580, A6B35_RS33595, A6B35_RS24300, A6B35_RS20425, A6B35_RS07695, A6B35_RS11905, A6B35_RS21740, A6B35_RS22640, A6B35_RS11955, A6B35_RS08145, A6B35_RS10440, A6B35_RS10520, A6B35_RS29330, A6B35_RS24510, A6B35_RS30610, A6B35_RS02695, A6B35_RS01860, A6B35_RS24930, A6B35_RS07375, A6B35_RS10965, A6B35_RS12475, A6B35_RS05760, A6B35_RS29570, A6B35_RS20770, A6B35_RS16580, A6B35_RS23065, A6B35_RS04005, A6B35_RS33590, A6B35_RS28000, A6B35_RS10640, A6B35_RS12375, A6B35_RS04930, A6B35_RS04935, A6B35_RS16575, A6B35_RS01865